Organism: Leeuwenhoekiella nanhaiensis. Proteins placed by automatic annotation (unreviewed entries).

Member: tRNA (guanine(46)-N(7))-methyltransferase (EC 2.1.1.33). Genes: trmB (CJ305_07515, A0A2G1VTP2)
  guanosine(46) in tRNA + S-adenosyl-L-methionine = N(7)-methylguanosine(46) in tRNA + S-adenosyl-L-homocysteine [RHEA:42708]

Pathway: N(7)-methylguanine-tRNA biosynthesis (trna modification) in Leeuwenhoekiella nanhaiensis.
